A KEGG organism pathway
Organism: Ficedula albicollis (collared flycatcher) (Eukaryotes > Animals > Birds > Passeriformes)
Genes are placed on KEGG's reference pathway by orthology. The organism may not use every step.

Interactions and regulation (reference wiring, genes placed by orthology)
- Key: -> activation, -| inhibition, => induced expression, =| repressed expression, --- binding, -+- dissociation, ..> indirect effect, -/- lost interaction, ... state change.
- TRIM25 -> RIGI (ubiquitination)
- RIGI -> MAVS
- MAVS --- TRAF3; TRADD; TRAF2; TRAF6
- TRADD --- TRAF3; TANK; the complex of FADD + RIPK1
- TRAF3 --- TANK
- TRAF2 -> MAP3K7
- MAP3K7 -> NFKB1; MAPK12 group (MAPK12, MAPK11, MAPK13, MAPK14) (indirect effect)
- NFKB1 => IFNW1/101815751 [IFNA]; 101815751 [IFNA]; 101807822 [IL8]/101808020 [IL8]/101808210 [IL8]; IL12A/IL12B
- TRAF6 -> MAP3K1
- MAP3K1 -> NFKB1; MAPK10/MAPK8/MAPK9; MAPK12 group (indirect effect)
- CYLD/101814338 [CYLD] -| RIGI
- ATG5 --- RIGI; MAVS
- STING1 --- MAVS
- SIKE1 -| IKBKE
- DDX3X --- TBK1
- ADAR -| RNA
- DHX58 -| RIGI
- DHX58 -> IFIH1
- IFIH1 -> MAVS
- TKFC -| IFIH1
- ZNFX1 -> MAVS
- NLRX1 -| MAVS
- the complex of TANK + AZI2 + TBKBP1 -> 101821038 [IKBKG]
- the complex of IKBKE + TBK1 + 101821038 [IKBKG] -> IRF7 (phosphorylation)
- IRF7 => IFNW1/101815751 [IFNA]; 101815751 [IFNA]
- FADD -> the complex of 101814031 [CASP8]/101815602 [CASP8] + CASP10
- the complex of 101814031 [CASP8]/101815602 [CASP8] + CASP10 -> the complex of CHUK + IKBKB + 101821038 [IKBKG] (indirect effect)
- IKBKB phosphorylates NFKBIA
- NFKBIA -+- NFKB1

Genes
- RIGI (101809434): DExD/H-box helicase 58 [K12646; EC 5.6.2.6]
- IFIH1 (101809185): interferon induced with helicase C domain 1 [K12647; EC 5.6.2.6]
- ZNFX1 (101815294): zinc finger NFX1-type containing 1 [K27391]
- MAVS (101816643): mitochondrial antiviral signaling protein [K12648]
- DHX58 (101818813): DExH-box helicase 58 [K12649; EC 5.6.2.6]
- TRAF3 (101807381): TNF receptor associated factor 3 [K03174]
- TANK (101812044): TRAF family member associated NFKB activator [K12650]
- AZI2 (101812088): 5-azacytidine induced 2 [K12651]
- TBKBP1 (101812337): TBK1 binding protein 1 [K12652]
- 101821038: uncharacterized LOC101821038 [K07210]
- TBK1 (101809300): TANK binding kinase 1 [K05410; EC 2.7.11.10]
- IKBKE (101814828): inhibitor of nuclear factor kappa B kinase subunit epsilon [K07211; EC 2.7.11.10]
- IRF7 (101807197): interferon regulatory factor 7 [K09447]
- IFNW1 (101811547): interferon omega-1 [K05414]
- 101815751: interferon-like [K05414, K05415]
- TRADD (101809680): TNFRSF1A associated via death domain [K03171]
- FADD (101806236): Fas associated via death domain [K02373]
- RIPK1 (101806351): receptor interacting serine/threonine kinase 1 [K02861; EC 2.7.11.1]
- 101814031: caspase-8-like [K04398; EC 3.4.22.61]
- 101815602: caspase-8-like [K04398; EC 3.4.22.61]
- CASP10 (101815409): caspase 10 [K04400; EC 3.4.22.63]
- CHUK (101812706): conserved helix-loop-helix ubiquitous kinase [K04467; EC 2.7.11.10]
- IKBKB (101809821): inhibitor of nuclear factor kappa B kinase subunit beta [K07209; EC 2.7.11.10]
- NFKBIA (101816754): NFKB inhibitor alpha [K04734]
- NFKB1 (101815528): nuclear factor kappa B subunit 1 [K02580]
- TRAF2 (101807272): TNF receptor associated factor 2 [K03173; EC 2.3.2.27]
- MAP3K7 (101814532): mitogen-activated protein kinase kinase kinase 7 [K04427; EC 2.7.11.25]
- TRAF6 (101817601): TNF receptor associated factor 6 [K03175; EC 2.3.2.27]
- MAP3K1 (101807669): mitogen-activated protein kinase kinase kinase 1 [K04416; EC 2.7.11.25]
- MAPK10 (101809052): mitogen-activated protein kinase 10 [K04440; EC 2.7.11.24]
- MAPK8 (101817339): mitogen-activated protein kinase 8 [K04440; EC 2.7.11.24]
- MAPK9 (101819306): mitogen-activated protein kinase 9 [K04440; EC 2.7.11.24]
- MAPK12 (101807358): mitogen-activated protein kinase 12 [K04441; EC 2.7.11.24]
- MAPK11 (101814783): mitogen-activated protein kinase 11 [K04441; EC 2.7.11.24]
- MAPK13 (101817434): mitogen-activated protein kinase 13 [K04441; EC 2.7.11.24]
- MAPK14 (101819980): mitogen-activated protein kinase 14 [K04441; EC 2.7.11.24]
- 101807822: interleukin-8-like [K10030]
- 101808020: interleukin-8-like [K10030]
- 101808210: interleukin-8-like [K10030]
- IL12A (101809609): interleukin 12A [K05406]
- IL12B (101814108): interleukin 12B [K05425]
- ADAR (101806137): adenosine deaminase, RNA specific [K12968; EC 3.5.4.37]
- TRIM25 (101815485): tripartite motif containing 25 [K10652; EC 2.3.2.27]
- 101814338: ubiquitin carboxyl-terminal hydrolase CYLD-like [K08601; EC 3.4.19.12]
- CYLD (101815147): CYLD lysine 63 deubiquitinase [K08601; EC 3.4.19.12]
- ATG5 (101820801): autophagy related 5 [K08339]
- NLRX1 (101815236): NLR family member X1 [K12653]
- STING1 (101815614): transmembrane protein 173 [K12654]
- SIKE1 (101818619): suppressor of IKBKE 1 [K12656]
- DDX3X (101815103): DEAD-box helicase 3, X-linked [K11594; EC 5.6.2.7]
- PIN1 (107604406): peptidylprolyl cis/trans isomerase, NIMA-interacting 1 [K09578; EC 5.2.1.8]
- TKFC (101813291): triokinase and FMN cyclase [K00863; EC 2.7.1.28, 2.7.1.29, 4.6.1.15]

Name of this pathway: RIG-I-like receptor signaling pathway - Ficedula albicollis (collared flycatcher)
KEGG pathway fab04622
Class: Organismal Systems > Immune system
